DUMP biosynthesis in Cephalotus follicularis

Class: Pyrimidine metabolism. Proteins placed by automatic annotation (unreviewed entries).

Sub-pathway: dUMP from dCTP (dUTP route)
Step 2 of 2: dUTP diphosphatase (EC 3.6.1.23). Genes: CFOL_v3_09838 (A0A1Q3BEF1), CFOL_v3_22871 (A0A1Q3CGM0)
  dUTP + H2O = dUMP + diphosphate + H(+) [RHEA:10248]
